Glycerolipid metabolism - Legionella lansingensis
KEGG pathway llg00561
Organism: Legionella lansingensis (Prokaryotes > Bacteria > other Gammaproteobacteria > Legionella)
Derived from the reference map by orthology, which does not show that the pathway is active here.
Class: Metabolism > Lipid metabolism

Reactions
* 1-Acyl-sn-glycerol 3-phosphate => Phosphatidate. Phosphatidate + CoA <=> 1-Acyl-sn-glycerol 3-phosphate + Acyl-CoA (R02241, EC 2.3.1.51). Catalysed by 1-acyl-sn-glycerol-3-phosphate acyltransferase: plsC (44548918_02428).
* Glycerol => sn-Glycerol 3-phosphate. ATP + Glycerol <=> ADP + sn-Glycerol 3-phosphate (R00847, EC 2.7.1.30). Catalysed by glycerol kinase: glpK (44548918_01041).
* Acyl phosphate + sn-Glycerol 3-phosphate => 1-Acyl-sn-glycerol 3-phosphate. Acyl phosphate + sn-Glycerol 3-phosphate <=> 1-Acyl-sn-glycerol 3-phosphate + Orthophosphate (R12241, EC 2.3.1.275). Catalysed by acyl phosphate:glycerol-3-phosphate acyltransferase: plsY (44548918_00423).
* Glycerol <=> D-Glyceraldehyde. Glycerol + NADP+ <=> D-Glyceraldehyde + NADPH + H+ (R01041, EC 1.1.1.2). Catalysed by alcohol dehydrogenase (NADP+): yahK_2 (44548918_02363).
* Acyl-[acyl-carrier protein] => Acyl phosphate. Acyl-[acyl-carrier protein] + Orthophosphate <=> Acyl phosphate + Acyl-carrier protein (R12240, EC 2.3.1.274). Catalysed by phosphate acyltransferase: plsX (44548918_01347).
